# Halomonas sp. Soap Lake #6

Carbohydrate-active enzymes of this genome, by CAZy family (locus or protein name [GenBank protein]).
Taxonomy ID: 1949203
Lineage: cellular organisms; Bacteria; Pseudomonadati; Pseudomonadota; Gammaproteobacteria; Oceanospirillales; Halomonadaceae; Halomonas; unclassified Halomonas; Halomonas sp. 'Soap Lake #6'
Glycoside Hydrolases (GH) in 20 proteins; GlycosylTransferases (GT) in 31 proteins; Carbohydrate Esterases (CE) in 3 proteins; Carbohydrate-Binding Modules (CBM) in 5 proteins

GH3
  BV504_08125 [AVU09724.1]
GH13
  BV504_10645 [AVU10184.1]
  BV504_09600 [AVU09991.1]
  BV504_09630 [AVU12324.1]
  BV504_15815 [AVU11123.1]
GH20
  BV504_03235 [AVU08848.1]
GH23
  BV504_05005 [AVU09153.1]
  BV504_21715 [AVU12189.1]
GH23+CBM50
  BV504_07615 [AVU09632.1]
GH24
  BV504_21325 [AVU12120.1]
GH32
  BV504_09540 [AVU09981.1]
GH73
  BV504_19330 [AVU11762.1]
GH103
  BV504_10950 [AVU10218.1]
  BV504_08785 [AVU09847.1]
GH186
  BV504_02840 [AVU08777.1]
GHnc
  BV504_15280 [AVU11021.1]
  BV504_05495 [AVU09246.1]
  BV504_08780 [AVU09846.1]
GT1
  BV504_09230 [AVU12317.1]
GT2
  BV504_04315 [AVU09033.1]
  BV504_18965 [AVU11701.1]
  BV504_13620 [AVU10710.1]
  BV504_04325 [AVU09035.1]
  BV504_02835 [AVU08776.1]
  BV504_04330 [AVU09036.1]
GT4
  BV504_13040 [AVU10606.1]
  BV504_04320 [AVU09034.1]
  BV504_20300 [AVU11944.1]
  BV504_06675 [AVU09462.1]
  BV504_02805 [AVU08772.1]
  BV504_18975 [AVU12427.1]
GT4+GT2
  BV504_20870 [AVU12039.1]
GT9
  BV504_18970 [AVU11702.1]
  BV504_18985 [AVU11704.1]
  BV504_18940 [AVU11697.1]
GT19
  BV504_13730 [AVU10731.1]
GT26
  BV504_04135 [AVU09001.1]
GT28
  BV504_05310 [AVU12279.1]
GT30
  BV504_18995 [AVU11706.1]
GT32
  BV504_04140 [AVU09002.1]
  BV504_18960 [AVU11700.1]
GT51
  BV504_12840 [AVU10569.1]
  BV504_12225 [AVU10456.1]
GT81
  BV504_10680 [AVU10191.1]
GT84+GH189+GH94
  BV504_02405 [AVU08698.1]
GT107+GT107
  BV504_04455 [AVU09057.1]
GT119
  BV504_08790 [AVU09848.1]
GT121
  BV504_04160 [AVU09006.1]
CE4
  BV504_16605 [AVU11270.1]
CE9
  BV504_03210 [AVU08844.1]
CE11
  BV504_05340 [AVU09216.1]
CBM50
  BV504_04930 [AVU09141.1]
  BV504_12365 [AVU10483.1]
  BV504_13260 [AVU10646.1]
CBM50+CBM50
  BV504_06915 [AVU09506.1]